Cholesterol biosynthesis in Phoenicopterus ruber ruber

Class: Steroid biosynthesis. Proteins placed by automatic annotation (unreviewed entries).

Member: Delta(14)-sterol reductase (EC 1.3.1.70). Genes: N337_13009 (A0A091U493)
  4,4-dimethyl-5alpha-cholesta-8,24-dien-3beta-ol + NADP(+) = 4,4-dimethyl-5alpha-cholesta-8,14,24-trien-3beta-ol + NADPH + H(+) [RHEA:18561]
  5alpha-cholest-8,14-dien-3beta-ol + NADPH + H(+) = 5alpha-cholest-8-en-3beta-ol + NADP(+) [RHEA:46456]
  4,4-dimethyl-8,14-cholestadien-3beta-ol + NADPH + H(+) = 4,4-dimethyl-5alpha-cholest-8-en-3beta-ol + NADP(+) [RHEA:46812]
